Fatty acid beta-oxidation in Colwellia psychrerythraea 34H

Class: Lipid metabolism. Proteins placed by automatic annotation (unreviewed entries).

Member: long-chain-acyl-CoA dehydrogenase (EC 1.3.8.8); medium-chain acyl-CoA dehydrogenase (EC 1.3.8.7). Genes: fadE (CPS_2265, Q482N2)
  a long-chain 2,3-saturated fatty acyl-CoA + oxidized [electron-transfer flavoprotein] + H(+) = a long-chain (2E)-enoyl-CoA + reduced [electron-transfer flavoprotein] [RHEA:17721]
  a medium-chain 2,3-saturated fatty acyl-CoA + oxidized [electron-transfer flavoprotein] + H(+) = a medium-chain (2E)-enoyl-CoA + reduced [electron-transfer flavoprotein] [RHEA:14477]
Member: 3-hydroxyacyl-CoA dehydrogenase (EC 1.1.1.35). Genes: fadJ (CPS_3156, Q47ZB7)
  a (3S)-3-hydroxyacyl-CoA + NAD(+) = a 3-oxoacyl-CoA + NADH + H(+) [RHEA:22432]
